One subsystem of AGORA2 Bradyrhizobium japonicum USDA 110, a genome-scale metabolic model of Bradyrhizobium japonicum USDA 110, version 2.01: 11 reactions and 12 genes.

- N6-(1,2-Dicarboxyethyl)-AMP ⇌ AMP + Fumarate in the cytosol. adenylsuccinate lyase (EC 4.3.2.2), encoded by purB [AAV28_RS25360].
- (S)-2-[5-Amino-1-(5-phospho-D-ribosyl)imidazole-4-carboxamido]succinate ⇌ 5-Amino-1-(5-Phospho-D-ribosyl)imidazole-4-carboxamide + Fumarate in the cytosol. adenylosuccinate lyase (EC 4.3.2.2), encoded by purB [AAV28_RS25360].
- 10-Formyltetrahydrofolate + 5-Amino-1-(5-Phospho-D-ribosyl)imidazole-4-carboxamide ⇌ 5-Formamido-1-(5-phospho-D-ribosyl)imidazole-4-carboxamide + 5,6,7,8-Tetrahydrofolate in the cytosol. Phosphoribosylaminoimidazolecarboxamide Formyltransferase (EC 2.1.2.3), encoded by 224911.5.598_12.peg.
- H2O + IMP ⇌ 5-Formamido-1-(5-phospho-D-ribosyl)imidazole-4-carboxamide in the cytosol. IMP Cyclohydrolase (EC 2.1.2.3, 3.5.4.10), encoded by 224911.5.598_12.peg.
- L-glutamine + H2O + 5-Phospho-alpha-D-ribose 1-diphosphate → L-glutamate + Diphosphate + 5-Phospho-beta-D-ribosylamine in the cytosol. Glutamine Phosphoribosyldiphosphate Amidotransferase (EC 2.4.2.14), encoded by 224911.5.4070.peg.
- ATP + Glycine + 5-Phospho-beta-D-ribosylamine → ADP + N1-(5-Phospho-D-ribosyl)glycinamide + H+ + phosphate in the cytosol. phosphoribosylglycinamide synthetase (EC 6.3.4.13), encoded by 224911.5.7719.peg.
- 10-Formyltetrahydrofolate + N1-(5-Phospho-D-ribosyl)glycinamide → N2-Formyl-N1-(5-phospho-D-ribosyl)glycinamide + H+ + 5,6,7,8-Tetrahydrofolate in the cytosol. phosphoribosylglycinamide formyltransferase, irreversible (EC 2.1.2.2), encoded by 224911.5.4137_3.peg.
- ATP + N2-Formyl-N1-(5-phospho-D-ribosyl)glycinamide + L-glutamine + H2O → ADP + 2-(Formamido)-N1-(5-phospho-D-ribosyl)acetamidine + L-glutamate + H+ + phosphate in the cytosol. Phosphoribosylformylglycinamidine Synthase (EC 6.3.5.3), encoded by 224911.5.5833_5.peg or 224911.5.5838_6.peg or 224911.5.5842_7.peg.
- ATP + 2-(Formamido)-N1-(5-phospho-D-ribosyl)acetamidine → ADP + 5-amino-1-(5-phospho-D-ribosyl)imidazole + 2 H+ + phosphate in the cytosol. phosphoribosylaminoimidazole synthase (EC 6.3.3.1), encoded by 224911.5.4136_8.peg.
- 5-amino-1-(5-phospho-D-ribosyl)imidazole + ATP + Bicarbonate → 5-amino-1-(5-phospho-D-ribosyl)imidazole-4-carboxylate + ADP + H+ + phosphate in the cytosol. Phosphoribosylaminoimidazole carboxylase (EC 4.1.1.21), encoded by 224911.5.7297_15.peg.
- 5-amino-1-(5-phospho-D-ribosyl)imidazole-4-carboxylate + L-aspartate + ATP → (S)-2-[5-Amino-1-(5-phospho-D-ribosyl)imidazole-4-carboxamido]succinate + ADP + H+ + phosphate in the cytosol. phosphoribosylaminoimidazolesuccinocarboxamide synthase (EC 6.3.2.6), encoded by 224911.5.5843_10.peg or 224911.5.834_10.peg.

Subsystem: Purine synthesis